Nucleotide Salvage Pathway in Acetobacter nitrogenifigens DSM 23921 LMG 23498
Subsystem of EMBL GEMs Acetobacter nitrogenifigens DSM 23921 LMG 23498, a genome-scale metabolic model of Acetobacter nitrogenifigens DSM 23921 LMG 23498. It holds 86 reactions and 56 genes.
The model file names no subsystems; reactions are grouped by the subsystem or pathway that their identifiers have in BiGG, VMH, KEGG or MetaCyc, so a group may be only a fragment of its pathway.

1. 2',3'-cyclic-nucleotide phosphodiesterase (UMP) (periplasm), EC 3.1.4.16
   2',3'-Cyclic UMP + H2O -> 3'-UMP + H+  (periplasm)
   Genes: WP_035376780.1

2. 3'-nucleotidase (UMP) (periplasm), EC 3.1.3.6
   3'-UMP + H2O -> Phosphate + Uridine  (periplasm)
   Genes: WP_035376780.1

3. 2',3'-cyclic-nucleotide phosphodiesterase (CMP) (periplasm), EC 3.1.4.16
   2',3'-Cyclic CMP + H2O -> 3'-cmp + H+  (periplasm)
   Genes: WP_035376780.1

4. 3'-nucleotidase (CMP) (periplasm), EC 3.1.3.6
   3'-cmp + H2O -> Cytidine + Phosphate  (periplasm)
   Genes: WP_035376780.1

5. 2',3'-cyclic-nucleotide phosphodiesterase (AMP) (periplasm), EC 3.1.4.16
   2',3'-Cyclic AMP + H2O -> 3'-AMP + H+  (periplasm)
   Genes: WP_035376780.1

6. 3'-nucleotidase (AMP) (periplasm), EC 3.1.3.6
   3'-AMP + H2O -> Adenosine + Phosphate  (periplasm)
   Genes: WP_035376780.1

7. 2',3'-cyclic-nucleotide phosphodiesterase (GMP) (periplasm), EC 3.1.4.16
   2',3'-Cyclic GMP + H2O -> 3'-GMP + H+  (periplasm)
   Genes: WP_035376780.1

8. 3'-nucleotidase (GMP) (periplasm), EC 3.1.3.6
   3'-GMP + H2O -> Guanosine + Phosphate  (periplasm)
   Genes: WP_035376780.1

9. Adenylate kinase, EC 2.7.4.3
   AMP + ATP <-> 2 ADP  (cytosol)
   Genes: WP_026397268.1

10. Adentylate kinase (GTP), EC 2.7.4.4
   AMP + GTP <-> ADP + GDP  (cytosol)
   Genes: WP_026397268.1

11. Adenylate cyclase, EC 4.6.1.1
   ATP -> CAMP + Diphosphate  (cytosol)
   Genes: WP_026398490.1

12. 3',5'-cyclic-nucleotide phosphodiesterase, EC 3.1.4.53
   CAMP + H2O -> AMP + H+  (cytosol)
   Genes: WP_051292337.1

13. AMP nucleosidase, EC 3.2.2.4
   AMP + H2O -> Adenine + Alpha-D-Ribose 5-phosphate  (cytosol)
   Genes: WP_035376653.1

14. Adenine deaminase, EC 3.5.4.2
   Adenine + H+ + H2O -> Hypoxanthine + Ammonium  (cytosol)
   Genes: WP_026398163.1 or WP_035376084.1

15. Hypoxanthine dehydrogenase, EC 1.17.1.4
   H2O + Hypoxanthine + NAD+ -> H+ + NADH + Xanthine  (cytosol)
   Genes: WP_026397853.1 or WP_026398040.1 or WP_026398338.1 or WP_026398564.1 or WP_084440536.1 or (WP_051292341.1 and WP_051292342.1)

16. Xanthine dehydrogenase, EC 1.17.1.4
   H2O + NAD+ + Xanthine -> H+ + NADH + Urate  (cytosol)
   Genes: WP_026397853.1 or WP_026398040.1 or WP_026398338.1 or WP_026398564.1 or WP_084440536.1 or (WP_051292341.1 and WP_051292342.1)

17. Xanthine phosphoribosyltransferase, EC 2.4.2.8
   5-Phospho-alpha-D-ribose 1-diphosphate + Xanthine -> Diphosphate + Xanthosine 5'-phosphate  (cytosol)
   Genes: WP_026398742.1

18. 5'-nucleotidase (XMP), EC 3.1.3.5
   H2O + Xanthosine 5'-phosphate -> Phosphate + Xanthosine  (cytosol)
   Genes: WP_035376780.1

19. Xanthosine hydrolase, EC 3.2.2.1
   H2O + Xanthosine -> D-Ribose + Xanthine  (cytosol)
   Genes: WP_035376566.1 or WP_051291904.1 or WP_051292393.1

20. Hypoxanthine phosphoribosyltransferase (Hypoxanthine), EC 2.4.2.8
   Hypoxanthine + 5-Phospho-alpha-D-ribose 1-diphosphate -> IMP + Diphosphate  (cytosol)
   Genes: WP_026398742.1

21. Adenine phosphoribosyltransferase, EC 2.4.2.8
   Adenine + 5-Phospho-alpha-D-ribose 1-diphosphate -> AMP + Diphosphate  (cytosol)
   Genes: WP_026397930.1

22. ATP amine hydrolysis (spontaneous), EC 3.5.4.18
   ATP + H+ + H2O -> ITP + Ammonium  (cytosol)
   Genes: none (spontaneous)

23. Adentylate kinase (ITP)
   AMP + ITP <-> ADP + IDP  (cytosol)
   Genes: WP_026397268.1

24. Nucleoside triphosphate pyrophosphorylase (itp), EC 3.6.1.8
   H2O + ITP -> H+ + IMP + Diphosphate  (cytosol)
   Genes: WP_026396979.1

25. Cytosine deaminase, EC 3.5.4.1
   Cytosine + H+ + H2O -> Ammonium + Uracil  (cytosol)
   Genes: WP_051292227.1

26. Pyrimidine oxygenase
   H+ + NADH + O2 + Uracil -> NAD+ + Ureidoacrylate peracid  (cytosol)
   Genes: (WP_026398127.1 and WP_084440320.1) or (WP_026398128.1 and WP_084440320.1) or (WP_026398945.1 and WP_084440320.1)

27. Peroxyureidoacrylate hydrolase, EC 3.5.1.110
   H2O + Ureidoacrylate peracid -> Carbamate + H+ + Peroxyaminoacrylate  (cytosol)
   Genes: WP_026398109.1

28. Carbamate deaminase, EC 4.2.1.104
   Carbamate + 2 H+ -> CO2 + Ammonium  (cytosol)
   Genes: none (spontaneous)

29. Peroxyaminoacrylate reductase
   NADH + Peroxyaminoacrylate -> 3-Aminoacrylate + H2O + NAD+  (cytosol)
   Genes: WP_026398420.1

30. 3-aminoacrylate hydrolase, EC 3.5.1.-
   3-Aminoacrylate + H+ + H2O -> Malonate semialdehyde + Ammonium  (cytosol)
   Genes: WP_026399194.1

31. Uracil phosphoribosyltransferase, EC 2.4.2.9
   5-Phospho-alpha-D-ribose 1-diphosphate + Uracil -> Diphosphate + UMP  (cytosol)
   Genes: WP_026399299.1

32. 5'-nucleotidase (UMP), EC 3.1.3.5
   H2O + UMP -> Phosphate + Uridine  (cytosol)
   Genes: WP_035376780.1

33. UMP kinase, EC 2.7.4.4
   ATP + UMP <-> ADP + UDP  (cytosol)
   Genes: WP_026396844.1 or WP_026399351.1

34. Cytidylate kinase (CMP), EC 2.7.4.25
   ATP + CMP <-> ADP + CDP  (cytosol)
   Genes: WP_026396844.1 or WP_026399351.1

35. Nucleoside-diphosphate kinase (ATP:CDP), EC 2.7.4.6
   ATP + CDP <-> ADP + CTP  (cytosol)
   Genes: WP_026398401.1

36. Nucleoside triphosphate pyrophosphorylase (ctp), EC 3.6.1.8
   CTP + H2O -> CMP + H+ + Diphosphate  (cytosol)
   Genes: WP_084440307.1 or WP_084440325.1

37. Ribonucleoside-diphosphate reductase (CDP), EC 1.17.4.1
   CDP + Reduced thioredoxin -> DCDP + H2O + Oxidized thioredoxin  (cytosol)
   Genes: WP_026397098.1 or WP_026398584.1

38. Cytidylate kinase (dCMP), EC 2.7.4.25
   ATP + DCMP <-> ADP + DCDP  (cytosol)
   Genes: WP_026396844.1 or WP_026399351.1

39. Nucleoside-diphosphate kinase (ATP:dCDP), EC 2.7.4.6
   ATP + DCDP <-> ADP + DCTP  (cytosol)
   Genes: WP_026398401.1

40. DCTP deaminase, EC 3.5.4.13
   DCTP + H+ + H2O -> DUTP + Ammonium  (cytosol)
   Genes: WP_026396723.1

41. DUTP diphosphatase, EC 3.6.1.23
   DUTP + H2O -> DUMP + H+ + Diphosphate  (cytosol)
   Genes: WP_026396611.1

42. 5'-nucleotidase (dUMP), EC 3.1.3.89
   DUMP + H2O -> Deoxyuridine + Phosphate  (cytosol)
   Genes: WP_035376780.1

43. Deoxyuridine kinase (ATP:Deoxyuridine), EC 2.7.1.21
   ATP + Deoxyuridine -> ADP + DUMP + H+  (cytosol)

44. Uridylate kinase (dUMP), EC 2.7.4.9
   ATP + DUMP <-> ADP + DUDP  (cytosol)
   Genes: WP_026399351.1

45. Nucleoside-diphosphate kinase (ATP:dUDP), EC 2.7.4.6
   ATP + DUDP <-> ADP + DUTP  (cytosol)
   Genes: WP_026398401.1

46. Nucleoside triphosphate pyrophosphorylase (dctp), EC 3.6.1.65
   DCTP + H2O -> DCMP + H+ + Diphosphate  (cytosol)
   Genes: WP_084440307.1 or WP_084440325.1

47. 5'-nucleotidase (dCMP), EC 3.1.3.89
   DCMP + H2O -> Deoxycytidine + Phosphate  (cytosol)
   Genes: WP_035376780.1

48. Deoxycytidine deaminase, EC 3.5.4.5
   Deoxycytidine + H+ + H2O -> Deoxyuridine + Ammonium  (cytosol)
   Genes: WP_084440621.1

49. Diguanylate cyclase
   2 GTP -> 2 Diphosphate + Cyclic diguanosine monophosphate  (cytosol)
   Genes: WP_026396715.1 or WP_026397364.1 or WP_051291887.1 or WP_051292119.1 or WP_084440471.1 or WP_084440643.1

50. GTP diphosphohydrolase, EC 3.6.1.5
   GTP + 2 H2O -> GMP + 2 H+ + 2 Phosphate  (cytosol)
   Genes: WP_026396849.1

51. Guanylate kinase (GMP:ATP), EC 2.7.4.8
   ATP + GMP <-> ADP + GDP  (cytosol)
   Genes: WP_026397678.1

52. 5'-nucleotidase (GMP), EC 3.1.3.5
   GMP + H2O -> Guanosine + Phosphate  (cytosol)
   Genes: WP_035376780.1

53. GTP amine hydrolysis (spontaneous)
   GTP + H+ + H2O -> Ammonium + XTP  (cytosol)
   Genes: none (spontaneous)

54. Nucleoside triphosphate pyrophosphorylase (xtp), EC 3.6.1.66
   H2O + XTP -> H+ + Diphosphate + Xanthosine 5'-phosphate  (cytosol)
   Genes: WP_026396979.1

55. Guanine deaminase, EC 3.5.4.3
   Guanine + H+ + H2O -> Ammonium + Xanthine  (cytosol)
   Genes: WP_026399221.1 or WP_035376654.1

56. Guanine phosphoribosyltransferase, EC 2.4.2.8
   Guanine + 5-Phospho-alpha-D-ribose 1-diphosphate -> GMP + Diphosphate  (cytosol)
   Genes: WP_026397930.1 or WP_026398742.1

57. Linear diguanylate phosphodiesterase
   H2O + 5-Phosphoguanylyl(3->5)guanosine -> 2 GMP + H+  (cytosol)

58. Nucleoside-diphosphate kinase (ATP:GDP), EC 2.7.4.6
   ATP + GDP <-> ADP + GTP  (cytosol)
   Genes: WP_026398401.1

59. Nucleoside-diphosphate kinase (ATP:UDP), EC 2.7.4.6
   ATP + UDP <-> ADP + UTP  (cytosol)
   Genes: WP_026398401.1

60. Nucleoside triphosphate pyrophosphorylase (utp), EC 3.6.1.8
   H2O + UTP -> H+ + Diphosphate + UMP  (cytosol)
   Genes: WP_084440307.1

61. Nicotinate-nucleotide adenylyltransferase, EC 2.7.7.18
   ATP + H+ + Nicotinate D-ribonucleotide <-> Deamino-NAD+ + Diphosphate  (cytosol)
   Genes: WP_084440533.1

62. 5'-nucleotidase (CMP), EC 3.1.3.91
   CMP + H2O -> Cytidine + Phosphate  (cytosol)
   Genes: WP_035376780.1

63. Cytidine deaminase, EC 3.5.4.5
   Cytidine + H+ + H2O -> Ammonium + Uridine  (cytosol)
   Genes: WP_084440621.1

64. 5'-nucleotidase (AMP), EC 3.1.3.5
   AMP + H2O -> Adenosine + Phosphate  (cytosol)
   Genes: WP_035376780.1

65. Adenosine deaminase, EC 3.5.4.4
   Adenosine + H+ + H2O -> Inosine + Ammonium  (cytosol)
   Genes: WP_026397909.1

66. Inosine hydrolase, EC 3.2.2.8
   H2O + Inosine -> Hypoxanthine + D-Ribose  (cytosol)
   Genes: WP_035376566.1 or WP_051291904.1 or WP_051291908.1 or WP_051292393.1

67. Adenosine kinase, EC 2.7.1.74
   Adenosine + ATP -> ADP + AMP + H+  (cytosol)
   Genes: WP_026397268.1 or WP_026398234.1

68. Nucleoside triphosphate pyrophosphorylase (gtp), EC 3.6.1.8
   GTP + H2O -> GMP + H+ + Diphosphate  (cytosol)
   Genes: WP_084440307.1 or WP_084440325.1

69. Nucleoside triphosphate pyrophosphorylase (atp), EC 3.6.1.8
   ATP + H2O -> AMP + H+ + Diphosphate  (cytosol)
   Genes: WP_084440307.1

70. Ribonucleoside-diphosphate reductase (ADP), EC 1.17.4.1
   ADP + Reduced thioredoxin -> DADP + H2O + Oxidized thioredoxin  (cytosol)
   Genes: WP_026397098.1 or WP_026398584.1

71. Deoxyadenylate kinase, EC 2.7.4.3
   ATP + DAMP <-> ADP + DADP  (cytosol)
   Genes: WP_026397268.1 or WP_084440768.1

72. Nucleoside-diphosphate kinase (ATP:dADP), EC 2.7.4.6
   ATP + DADP <-> ADP + DATP  (cytosol)
   Genes: WP_026398401.1

73. Nucleoside triphosphate pyrophosphorylase (datp), EC 3.6.1.19
   DATP + H2O -> DAMP + H+ + Diphosphate  (cytosol)
   Genes: WP_084440307.1

74. 5'-nucleotidase (dAMP), EC 3.1.3.89
   DAMP + H2O -> Deoxyadenosine + Phosphate  (cytosol)
   Genes: WP_035376780.1

75. Ribonucleoside-diphosphate reductase (GDP), EC 1.17.4.1
   GDP + Reduced thioredoxin -> DGDP + H2O + Oxidized thioredoxin  (cytosol)
   Genes: WP_026397098.1 or WP_026398584.1

76. Deoxyguanylate kinase (dGMP:ATP), EC 2.7.4.8
   ATP + DGMP <-> ADP + DGDP  (cytosol)
   Genes: WP_026397678.1

77. Nucleoside-diphosphate kinase (ATP:dGDP), EC 2.7.4.6
   ATP + DGDP <-> ADP + DGTP  (cytosol)
   Genes: WP_026398401.1

78. Nucleoside triphosphate pyrophosphorylase (dgtp), EC 3.6.1.19
   DGTP + H2O -> DGMP + H+ + Diphosphate  (cytosol)
   Genes: WP_084440307.1 or WP_084440325.1

79. 5'-nucleotidase (dGMP), EC 3.1.3.89
   DGMP + H2O -> Deoxyguanosine + Phosphate  (cytosol)
   Genes: WP_035376780.1

80. Nucleoside triphosphate tripolyhydrolase, EC 3.1.5.1
   DGTP + H2O -> Deoxyguanosine + Inorganic triphosphate  (cytosol)
   Genes: WP_026398354.1

81. Ribonucleoside-diphosphate reductase (UDP), EC 1.17.4.1
   Reduced thioredoxin + UDP -> DUDP + H2O + Oxidized thioredoxin  (cytosol)
   Genes: WP_026397098.1 or WP_026398584.1

82. DTMP kinase, EC 2.7.4.9
   ATP + DTMP <-> ADP + DTDP  (cytosol)
   Genes: WP_026398511.1

83. Nucleoside-diphosphate kinase (ATP:dTDP), EC 2.7.4.6
   ATP + DTDP <-> ADP + DTTP  (cytosol)
   Genes: WP_026398401.1

84. Nucleoside triphosphate pyrophosphorylase (dttp), EC 3.6.1.19
   DTTP + H2O -> DTMP + H+ + Diphosphate  (cytosol)
   Genes: WP_084440307.1

85. 5'-nucleotidase (dTMP), EC 3.1.3.89
   DTMP + H2O -> Phosphate + Thymidine  (cytosol)
   Genes: WP_035376780.1

86. Thymidine kinase (ATP:thymidine), EC 2.7.1.21
   ATP + Thymidine -> ADP + DTMP + H+  (cytosol)

Genes: WP_035376780.1, WP_026399194.1, WP_026397909.1, WP_026398163.1, WP_035376084.1, WP_026397268.1, WP_026398490.1, WP_026398234.1, WP_026397930.1, WP_035376653.1, WP_051292227.1, WP_084440621.1, WP_026396844.1, WP_026399351.1, WP_084440768.1, WP_026396723.1, WP_026397678.1, WP_026396715.1, WP_026397364.1, WP_051291887.1, WP_051292119.1, WP_084440471.1, WP_084440643.1, WP_026398511.1, WP_026396611.1, WP_026396849.1, WP_026399221.1, WP_035376654.1, WP_026398742.1, WP_026397853.1, WP_026398040.1, WP_026398338.1, WP_026398564.1, WP_084440536.1, WP_051292341.1, WP_051292342.1, WP_035376566.1, WP_051291904.1, WP_051291908.1, WP_051292393.1, WP_026398401.1, WP_084440533.1, WP_084440307.1, WP_084440325.1, WP_026396979.1, WP_026398354.1, WP_051292337.1, WP_026398420.1, WP_026398127.1, WP_084440320.1, WP_026398128.1, WP_026398945.1, WP_026397098.1, WP_026398584.1, WP_026399299.1, WP_026398109.1